Organism: Ectopseudomonas guguanensis. Proteins placed by automatic annotation (unreviewed entries).

Sub-pathway: L-methionine from S-methyl-5-thio-alpha-D-ribose 1-phosphate
Step 1 of 6: S-methyl-5-thioribose-1-phosphate isomerase (EC 5.3.1.23). Genes: mtnA (SAMN05216213_106218, A0A1H0W408)
  5-(methylsulfanyl)-alpha-D-ribose 1-phosphate = 5-(methylsulfanyl)-D-ribulose 1-phosphate [RHEA:19989]
  5-deoxy-alpha-D-ribose 1-phosphate = 5-deoxy-D-ribulose 1-phosphate [RHEA:61296]

Pathway: L-methionine biosynthesis via salvage pathway (amino-acid biosynthesis) in Ectopseudomonas guguanensis.
